Nucleotides and nucleic acids in Spiroplasma mirum ATCC 29335 SMCA
Subsystem of EMBL GEMs Spiroplasma mirum ATCC 29335 SMCA, a genome-scale metabolic model of Spiroplasma mirum ATCC 29335 SMCA. It holds 6 reactions and 2 genes.
The model file names no subsystems; reactions are grouped by the subsystem or pathway that their identifiers have in BiGG, VMH, KEGG or MetaCyc, so a group may be only a fragment of its pathway.

reaction | equation | compartment | EC | gene rule | PMID
ADADir: Deoxycytidine kinase | ATP + Deoxycytidine => ADP + DCMP + H+ | cytosol | 2.7.1.145, 2.7.1.213, 2.7.1.74 | WP_025317236.1 | -
NADK1: NAD kinase  GTP | GTP + NAD+ => GDP + H+ + NADP+ | cytosol | 2.7.1.23 | WP_025317004.1 | -
NADK2: NAD kinase  dATP | DATP + NAD+ => DADP + H+ + NADP+ | cytosol | 2.7.1.23 | WP_025317004.1 | -
NADK3: NAD kinase  dGTP | DGTP + NAD+ => DGDP + H+ + NADP+ | cytosol | 2.7.1.23 | WP_025317004.1 | -
NADK4: NAD kinase  dCTP | DCTP + NAD+ => DCDP + H+ + NADP+ | cytosol | 2.7.1.23 | WP_025317004.1 | -
NADK5: NAD kinase  dTTP | DTTP + NAD+ => DTDP + H+ + NADP+ | cytosol | 2.7.1.23 | WP_025317004.1 | -